Cellulose degradation in Aspergillus piperis CBS 112811

Class: Glycan metabolism. Proteins placed by automatic annotation (unreviewed entries).

Other members. Genes: BO85DRAFT_432347 (A0A8G1QS82), BO85DRAFT_377674 (A0A8G1QWP3), BO85DRAFT_520884 (A0A8G1R025), BO85DRAFT_412185 (A0A8G1RE53), BO85DRAFT_524983 (A0A8G1VFX2), BO85DRAFT_165490 (A0A8G1VIB5), BO85DRAFT_470598 (A0A8G1VM21), BO85DRAFT_512031 (A0A8G1VNY9)
